AGORA2 Mycobacterium avium 104: Bile acid synthesis
Organism: Mycobacterium avium 104
4 reactions and 24 genes.
Reactions are grouped by the subsystem they have in other AGORA2 strains.

reaction | equation | compartment | EC | gene rule | PMID
Propanoyl Coenzyme A C-Acyltransferase cytosolic | 3a,7a-Dihydroxy-5b-24-oxocholestanoyl-CoA + CoA → chenodeoxycholoyl coenzyme a + Propanoyl-CoA | cytoplasm | - | MAV_RS18680 | -
24-Hydroxycholesterol 7Alpha-Hydroxylase | H+ + NADPH + O2 + (24S)-24-hydroxycholesterol → H2O + NADP+ + (24S)-7alpha,24-dihydroxycholesterol | cytoplasm | 1.14.13.99 | WP_031344269.1 | -
Palmitoyl Coenzyme A Hydrolase | choloyl-CoA(4-) + H2O → Cholate + CoA + H+ | cytoplasm | - | WP_023861802.1 or MAV_RS05730 | -
Alcohol Dehydrogenase Bile Acid Biosynthesis | NAD+ + 5beta-cholestane-3alpha,7alpha,26-triol ⇌ H+ + NADH + 3alpha,7alpha-dihydroxy-5beta-cholestan-26-al | cytoplasm | - | MAV_RS07730 or WP_033721277.1 or WP_009979863.1 or MAV_RS09320 or WP_011725529.1 or WP_003875756.1 or WP_009975821.1 or MAV_RS03395 or MAV_RS25010 or WP_011723628.1 or MAV_RS24130 or WP_009979754.1 or MAV_RS12640 or MAV_RS18740 or MAV_RS13410 or WP_033716489.1 or MAV_RS13625 or WP_009953864.1 or MAV_RS24570 or WP_011724472.1 | -